A KEGG organism pathway
Organism: Ruminiclostridium papyrosolvens (Prokaryotes > Bacteria > Clostridia > Ruminiclostridium)
Derived from the reference map by orthology, which does not show that the pathway is active here.

[Reactions]
  L-Alanine <=> D-Alanine (R00401, EC 5.1.1.1). Catalysed by alanine racemase: alr (P0092_19850).
  D-Alanine => D-Alanyl-D-alanine. ATP + 2 D-Alanine <=> ADP + Orthophosphate + D-Alanyl-D-alanine (R01150, EC 6.3.2.4). Catalysed by D-alanine-D-alanine ligase: P0092_01690.
  D-Glutamate => UDP-N-acetylmuramoyl-L-alanyl-D-glutamate. ATP + UDP-N-acetylmuramoyl-L-alanine + D-Glutamate <=> ADP + Orthophosphate + UDP-N-acetylmuramoyl-L-alanyl-D-glutamate (R02783, EC 6.3.2.9). Catalysed by UDP-N-acetylmuramoylalanine--D-glutamate ligase: murD (P0092_12030).
  L-Glutamate <=> D-Glutamate (R00260, EC 5.1.1.3). Catalysed by glutamate racemase: murI (P0092_21450).
  LL-2,6-Diaminoheptanedioate <=> meso-2,6-Diaminoheptanedioate (R02735, EC 5.1.1.7). Catalysed by diaminopimelate epimerase: dapF (P0092_04790).
  meso-2,6-Diaminoheptanedioate => L-Lysine. meso-2,6-Diaminoheptanedioate <=> L-Lysine + CO2 (R00451, EC 4.1.1.20). Catalysed by diaminopimelate decarboxylase: lysA (P0092_04005), P0092_04120, P0092_11605.

The pathway described above: D-Amino acid metabolism - Ruminiclostridium papyrosolvens
KEGG pathway rpay00470
Class: Metabolism > Metabolism of other amino acids
